Organism: Paraburkholderia xenovorans LB400. Proteins placed by automatic annotation (unreviewed entries).

Sub-pathway: FMN from riboflavin (ATP route)
Step 1 of 1: riboflavin kinase (EC 2.7.1.26); FAD synthase (EC 2.7.7.2). Genes: Bxe_A0808 (Q13UW3)
  riboflavin + ATP = FMN + ADP + H(+) [RHEA:14357]
  FMN + ATP + H(+) = FAD + diphosphate [RHEA:17237]

Pathway: FMN biosynthesis (cofactor biosynthesis) in Paraburkholderia xenovorans LB400.
